CMP-3-deoxy-D-manno-octulosonate biosynthesis in Niveispirillum cyanobacteriorum

Class: Nucleotide-sugar biosynthesis. Proteins placed by automatic annotation (unreviewed entries).

Sub-pathway: CMP-3-deoxy-D-manno-octulosonate from 3-deoxy-D-manno-octulosonate and CTP
Step 1 of 1: 3-deoxy-manno-octulosonate cytidylyltransferase (EC 2.7.7.38). Genes: kdsB (C0V82_16960, A0A2K9NIC5)
  3-deoxy-alpha-D-manno-oct-2-ulosonate + CTP = CMP-3-deoxy-beta-D-manno-octulosonate + diphosphate [RHEA:23448]
